Organism: Capsicum annuum
Source: MapMan bin assignment (PLAZA 5.0)

Genes assigned to this bin (2):
- CAN.G206.144
- CAN.G314.6

MapMan bin: Protein homeostasis > ubiquitin-proteasome system > ubiquitin-fold protein conjugation > Cullin-based ubiquitylation complexes > CUL3-BTB E3 ubiquitin ligase complexes > scaffold component CUL3
Identifier: 19.2.2.8.2.1
Parent bin: Protein homeostasis > ubiquitin-proteasome system > ubiquitin-fold protein conjugation > Cullin-based ubiquitylation complexes > CUL3-BTB E3 ubiquitin ligase complexes
